A KEGG organism pathway
Organism: Williamsia herbipolensis (Prokaryotes > Bacteria > Actinomycetota > Williamsia)
The steps and any description are KEGG's general ones. This genome's genes are matched to them by orthology.

## Reaction sequence 1 (genes listed for only part of it)
(1) Pyruvate => (R)-2-Methylmalate. Reaction R07399. No gene is listed for this step.
(2) (R)-2-Methylmalate <=> 2-Methylmaleate. (R)-2-Methylmalate <=> 2-Methylmaleate + H2O (R03896, EC 4.2.1.35). Catalysed by 3-isopropylmalate/(R)-2-methylmalate dehydratase large subunit: leuC (OG579_05415); 3-isopropylmalate/(R)-2-methylmalate dehydratase small subunit: leuD (OG579_05410).
(3) 2-Methylmaleate <=> D-erythro-3-Methylmalate. 2-Methylmaleate + H2O <=> D-erythro-3-Methylmalate (R03898, EC 4.2.1.35). Catalysed by 3-isopropylmalate/(R)-2-methylmalate dehydratase large subunit: leuC; 3-isopropylmalate/(R)-2-methylmalate dehydratase small subunit: leuD.
(4) D-erythro-3-Methylmalate <=> 2-Oxobutanoate. 2-Oxobutanoate + CO2 + NADH + H+ <=> D-erythro-3-Methylmalate + NAD+ (R00994, EC 1.1.1.85). Catalysed by 3-isopropylmalate dehydrogenase: OG579_05475, OG579_09565.

## Further reactions
* Pyruvate => (S)-2-Acetolactate. (S)-2-Acetolactate + CO2 <=> 2 Pyruvate (R00226, EC 2.2.1.6). Catalysed by acetolactate synthase I/II/III large subunit: OG579_05500; acetolactate synthase I/III small subunit: ilvN (OG579_05495).
* Itaconate <=> Itaconyl-CoA. ATP + Itaconate + CoA <=> ADP + Orthophosphate + Itaconyl-CoA (R02404, EC 6.2.1.5). Catalysed by succinyl-CoA synthetase alpha subunit: sucD (OG579_19565); succinyl-CoA synthetase beta subunit: sucC (OG579_19560).
* Itaconyl-CoA <=> Itaconate. Succinyl-CoA + Itaconate <=> Succinate + Itaconyl-CoA (R02407, EC 2.8.3.-). Catalysed by itaconate CoA-transferase: OG579_10060.
* (3S)-Citramalyl-CoA <=> Pyruvate. (3S)-Citramalyl-CoA <=> Acetyl-CoA + Pyruvate (R00237, EC 4.1.3.25). Catalysed by (S)-citramalyl-CoA lyase: OG579_10050.
* (3S)-Citramalyl-CoA <=> Itaconyl-CoA. (3S)-Citramalyl-CoA <=> Itaconyl-CoA + H2O (R02491, EC 4.2.1.56). Catalysed by itaconyl-CoA hydratase: OG579_10055.

The pathway described above: C5-Branched dibasic acid metabolism - Williamsia herbipolensis
KEGG pathway whr00660
Class: Metabolism > Carbohydrate metabolism
